# Photosynthesis - Marinarcus sediminis PCE-1
KEGG pathway mseq00195
Organism: Marinarcus sediminis PCE-1
Genes are placed on KEGG's reference pathway by orthology. The organism may not use every step.
Only part of this genome's gene assignments is listed here.
Class: Metabolism > Energy metabolism

[Genes]
atpA (ACNI3C_08155): F-type H+/Na+-transporting ATPase subunit alpha [K02111; EC 7.1.2.2, 7.2.2.1]
atpC (ACNI3C_08170): F-type H+-transporting ATPase subunit epsilon [K02114]

[Modules complete in this genome]
F-type ATPase, prokaryotes and chloroplasts (M00157)
